EMBL GEMs Kurthia huakuii LAM0618: Tyrosine metabolism
Organism: Kurthia huakuii LAM0618
4 reactions and 2 genes.
The model file names no subsystems; reactions are grouped by the subsystem or pathway that their identifiers have in BiGG, VMH, KEGG or MetaCyc, so a group may be only a fragment of its pathway.

reaction | equation | compartment | EC | gene rule | PMID
4 carboxy 2 hydroxymuconate 6 semialdehyde dehydrogenase | H2O + NAD+ + 2-Hydroxy-5-carboxymethylmuconate-Semialdehyde -> 2 H+ + NADH + 5-Carboxymethyl-2-hydroxymuconate | cytosol | 1.2.1.60 | - | -
5 carboxymethyl 2 hydroxymuconate delta isomerase | 5-Carboxymethyl-2-hydroxymuconate -> 5-Carboxy-2-oxohept-3-enedioate | cytosol | 5.3.3.10 | - | -
2-hydroxyhepta-2,4-diene-1,7-dioate isomerase | 2-Hydroxyhepta-2-4-dienedioate <-> 2-Oxohept-3-ene-1,7-dioate | cytosol | - | WP_029498015.1 | -
2-oxo-hept-3-ene-1,7-dioate hydratase | H2O + 2-Oxohept-3-ene-1,7-dioate -> 2,4-Dihydroxyhept-2-enedioate | cytosol | 4.2.1.- | WP_029498641.1 | -

Genes: WP_029498015.1, WP_029498641.1